Pathway: Other types of O-glycan biosynthesis - Anabaena sp. WA102
KEGG pathway awa00514
Organism: Anabaena sp. WA102 (Prokaryotes > Bacteria > Cyanobacteriota > Anabaena)
Derived from the reference map by orthology, which does not show that the pathway is active here.
Class: Metabolism > Glycan biosynthesis and metabolism

O-linked glycosylation is the attachment of monosaccharides to the hydroxyl groups of amino acids, mostly serine and threonine, and is found in eukaryotes, archaea and bacteria. O-glycans exhibit diverse types of modifications where the innermost monosaccharide is N-acetylgalactosamine (map00512), mannose in mammals (map00515), and others (this map) including N-acetylglucosamine, fucose, glucose, galactose, mannose in yeast and arabinose in plants.

Reactions
- Dolichyl phosphate D-mannose + [Protein]-L-serine <=> Dolichyl phosphate + G13027 (R07620, EC 2.4.1.109). Catalysed by dolichyl-phosphate-mannose-protein mannosyltransferase: AA650_00460.
